One subsystem of AGORA2 Enterococcus dispar ATCC 51266, a genome-scale metabolic model of Enterococcus dispar ATCC 51266, version 2.01: 11 reactions and 11 genes.

1. Cytosine Deaminase, EC 3.5.4.1
   cytosine + Water + proton → Ammonium + uracil  (cytosol)
   Genes: g.29867.CDS.22

2. Pyrimidine-Nucleoside Phosphorylase (Uracil), EC 2.4.2.2, 2.4.2.3
   hydrogenphosphate + Uridine ⇌ alpha-D-Ribose 1-phosphate + uracil  (cytosol)
   Genes: g.29867.CDS.1172

3. pyrimidine nucleoside phosphorylase cytosine, EC 2.4.2.2
   cytosine + alpha-D-Ribose 1-phosphate ⇌ Cytidine + hydrogenphosphate  (cytosol)
   Genes: g.29867.CDS.1172

4. Cytidine Deaminase, EC 3.5.4.5
   Cytidine + Water + proton → Ammonium + Uridine  (cytosol)
   Genes: (g.29867.CDS.1384 or g.29867.CDS.1917) or g.29867.CDS.2537

5. dCMP deaminase irreversible
   dCMP + Water + proton → dUMP + Ammonium  (cytosol)
   Genes: g.29867.CDS.170

6. dCTP aminohydrolase (dUMP-forming)
   dCTP + 2 Water → dUMP + Ammonium + Diphosphate  (cytosol)
   Genes: g.29867.CDS.1384 or g.29867.CDS.1917

7. Deoxycytidine Deaminase, EC 3.5.4.5
   Deoxycytidine + Water + proton → Deoxyuridine + Ammonium  (cytosol)
   Genes: (g.29867.CDS.1384 or g.29867.CDS.1917) or g.29867.CDS.2537

8. DUTP Diphosphatase, EC 3.6.1.-, 3.6.1.23, 3.6.1.9
   dUTP + Water → dUMP + proton + Diphosphate  (cytosol)
   Genes: (g.29867.CDS.1797 or g.29867.CDS.293 or g.29867.CDS.1320) or g.29867.CDS.277

9. 5-Methylcytosine aminohydrolase, EC 3.5.4.1
   5-Methylcytosine + Water + proton → Ammonium + Thymine  (cytosol)
   Genes: g.29867.CDS.22

10. 5, 6-Dihydrothymine:NAD+ Oxidoreductase, EC 1.3.1.1
   proton + Nicotinamide adenine dinucleotide - reduced + Thymine → 5,6-dihydrothymine + Nicotinamide adenine dinucleotide  (cytosol)
   Genes: g.29867.CDS.237

11. 5, 6-Dihydrouracil:NAD+ Oxidoreductase, EC 1.3.1.1
   5,6-dihydrouracil + Nicotinamide adenine dinucleotide → proton + Nicotinamide adenine dinucleotide - reduced + uracil  (cytosol)
   Genes: g.29867.CDS.237

Subsystem: Pyrimidine catabolism